RNA polymerase - Eremothecium gossypii
KEGG pathway ago03020
Organism: Eremothecium gossypii (Eukaryotes > Fungi > Ascomycetes > Saccharomycetes)
The steps and any description are KEGG's general ones. This genome's genes are matched to them by orthology.
Class: Genetic Information Processing > Transcription

[Genes]
AGOS_ABR029W: ABR029Wp [K03002; EC 2.7.7.6]
AGOS_ACL005C: ACL005Cp [K03008]
AGOS_ACR049W: ACR049Wp [K03022]
AGOS_ACR111C: ACR111Cp [K03016]
AGOS_ACR163W: ACR163Wp [K03007]
AGOS_ACR243W: ACR243Wp [K03003]
AGOS_ACR250W: ACR250Wp [K03012]
AGOS_ADL120C: ADL120Cp [K03011]
AGOS_ADL275C: ADL275Cp [K03021; EC 2.7.7.6]
AGOS_ADR031C: ADR031Cp [K03027]
AGOS_ADR070W: ADR070Wp [K03026]
AGOS_ADR086C: ADR086Cp [K03006; EC 2.7.7.6]
AGOS_ADR374C: ADR374Cp [K02999; EC 2.7.7.6]
AGOS_ADR377W: ADR377Wp [K03004]
AGOS_AEL279C: AEL279Cp [K03014]
AGOS_AEL282W: AEL282Wp [K03023]
AGOS_AER036W: AER036Wp [K03013]
AGOS_AER191W: AER191Wp [K03025]
AGOS_AER252C: AER252Cp [K03018; EC 2.7.7.6]
AGOS_AFL088W: AFL088Wp [K03017]
AGOS_AFL220C: AFL220Cp [K03020]
AGOS_AFR026C: AFR026Cp [K03009]
AGOS_AFR056W: AFR056Wp [K03024]
AGOS_AFR083W: AFR083Wp [K14721]
AGOS_AFR402C: AFR402Cp [K03015]
AGOS_AFR404C: AFR404Cp [K03010; EC 2.7.7.6]
AGOS_AFR417W: AFR417Wp [K03000]
AGOS_AFR638C: AFR638Cp [K03005]
AGOS_AGL176W: AGL176Wp [K03001]
AGOS_AGR029W: AGR029Wp [K03019]
AGOS_AGR317C: AGR317Cp [K25304]
